4 hydroxyphenylacetate catabolism in Bartonella birtlesii IBS 325
Subsystem of EMBL GEMs Bartonella birtlesii IBS 325, a genome-scale metabolic model of Bartonella birtlesii IBS 325. It holds 4 reactions and 2 genes.
The model file names no subsystems; reactions are grouped by the subsystem or pathway that their identifiers have in BiGG, VMH, KEGG or MetaCyc, so a group may be only a fragment of its pathway.

- FADH2 + O2 + 4-Hydroxyphenylacetate => FAD + H2O + 3-4-Dihydroxyphenylacetate in the cytosol. 4 hydroxyphenylacetate 3 monooxygenase FADH2 (EC 1.14.14.9), encoded by WP_006590292.1.
- O2 + 3-4-Dihydroxyphenylacetate => H+ + 2-Hydroxy-5-carboxymethylmuconate-Semialdehyde in the cytosol. 3 4 dihydroxyphenylacetate 2 3 dioxygenase (EC 1.13.11.15), no gene assigned.
- H2O + NAD+ + 2-Hydroxy-5-carboxymethylmuconate-Semialdehyde => 2 H+ + NADH + 5-Carboxymethyl-2-hydroxymuconate in the cytosol. 4 carboxy 2 hydroxymuconate 6 semialdehyde dehydrogenase (EC 1.2.1.60), no gene assigned.
- H+ + 5-Carboxy-2-oxohept-3-enedioate => CO2 + 2-Hydroxyhepta-2-4-dienedioate in the cytosol. 5 carboxy 2 oxohept 3 enedioate decarboxylation, encoded by WP_017196384.1.